L-cysteine biosynthesis in Mucilaginibacter pedocola

Class: Amino-acid biosynthesis. Proteins placed by automatic annotation (unreviewed entries).

Sub-pathway: L-cysteine from L-serine
Step 2 of 2: cysteine synthase (EC 2.5.1.47). Genes: BC343_08970 (A0A1S9PCS0)
  O-acetyl-L-serine + hydrogen sulfide = L-cysteine + acetate [RHEA:14829]

Not placed at a step:
Other members. Genes: BC343_08965 (A0A1S9PCR2)
